A KEGG organism pathway
Organism: Leptosomus discolor (cuckoo roller) (Eukaryotes > Animals > Birds > other Telluraves)
Projected from a reference pathway through KEGG orthologs, so not all of it need apply to this organism.

Reactions:
  Thiamin monophosphate => Thiamine. Thiamin monophosphate + H2O <=> Thiamine + Orthophosphate (R02135, EC 3.1.3.1, 3.1.3.2). Catalysed by alkaline phosphatase: ALPL (104349257), 104340834; low molecular weight phosphotyrosine protein phosphatase: ACP1 (104341401).
  Thiamine => Thiamin diphosphate. ATP + Thiamine <=> AMP + Thiamin diphosphate (R00619, EC 2.7.6.2). Catalysed by thiamine pyrophosphokinase: TPK1 (104349373).
  Thiamin diphosphate => Thiamin monophosphate. Thiamin diphosphate + H2O <=> Thiamin monophosphate + Orthophosphate (R00615, EC 3.6.1.15). Catalysed by nucleoside-triphosphatase: NTPCR (104347800).
  Thiamin diphosphate => Thiamin triphosphate. Thiamin diphosphate + ADP <=> Thiamin triphosphate + AMP (R11319, EC 2.7.4.3). Catalysed by adenylate kinase: AK4 (104346163), AK2 (104340939), AK7 (104343738), AK8 (104345183), AK1 (104350569).
  [Enzyme]-cysteine + L-Cysteine => [Enzyme]-S-sulfanylcysteine. [Enzyme]-cysteine + L-Cysteine <=> [Enzyme]-S-sulfanylcysteine + L-Alanine (R07460, EC 2.8.1.7). Catalysed by cysteine desulfurase: NFS1 (104349612).

The pathway described above: Thiamine metabolism - Leptosomus discolor (cuckoo roller)
KEGG pathway ldi00730
Class: Metabolism > Metabolism of cofactors and vitamins
